Clusters of the STRING functional association network
Organism: Paenibacillus glucanolyticus

Mixed, incl. Potassium/proton antiporter subunit KhtT, and Cation/H+ exchanger: ANA80257.1, ANA81181.1, ANA81182.1, ANA81527.1, ANA81528.1, ANA82440.1, ANA82845.1
Uncharacterised membrane protein YitT, and Proteolysis: ANA81526.1, ANA81529.1, ANA81530.1, ANA81532.1, ANA81896.1, ANA82844.1
Mixed, incl. CNNM, transmembrane domain, and Magnesium/cobalt transport protein CorA: ANA80828.1, ANA80829.1, ANA81011.1, ANA81016.1, ANA81017.1, ANA81018.1, corA-2, ANA83420.1, ANA82274.1, ANA83506.1, ANA82358.1
Mixed, incl. Magnesium/cobalt transport protein CorA, and PhoU-like domain superfamily: ANA81011.1, ANA81016.1, ANA81017.1, ANA81018.1, corA-2
Mostly uncharacterized, incl. DNA alkylation repair enzyme, and Protein of unknown function DUF896: ANA79739.1, ANA79740.1, ANA80283.1, ANA80420.1, ANA80421.1, ANA81840.1, ANA81842.1, ANA81843.1, ANA83496.1, ANA82189.1, ANA82190.1, ANA82191.1, ANA82828.1
Mixed, incl. DNA alkylation repair enzyme, and NTP pyrophosphohydrolase MazG-related, YpjD/YvdC: ANA79739.1, ANA79740.1, ANA80420.1, ANA80421.1, ANA82828.1
Threonine biosynthesis, and Branched-chain aminotransferase: ANA81437.1, ANA81438.1, ANA81439.1, thrB, pheA, ilvE
Mixed, incl. Iron ion transmembrane transport, and Cation efflux family: ANA79483.1, ANA79484.1, ANA81363.1, ANA81364.1, ANA81365.1, ANA81366.1, ANA82567.1, ANA82587.1, ANA82588.1, ANA82590.1, ANA82621.1, ANA82622.1, ANA82623.1, ANA82624.1
Mixed, incl. Beta-eliminating lyase, and Cation efflux family: ANA82567.1, ANA82621.1, ANA82622.1, ANA82623.1, ANA82624.1
Mixed, incl. Iron ion transmembrane transport, and Transcriptional repressor, C-terminal: ANA79483.1, ANA79484.1, ANA81363.1, ANA81364.1, ANA81365.1, ANA81366.1
Enzyme regulator activity, and ABC-type maltose transporter activity: ANA79039.1, ANA79040.1, ANA79041.1, ANA79523.1, ANA83342.1, ANA79524.1, ANA80310.1, ANA80550.1, ANA80551.1, ANA80552.1, ANA80579.1, ANA80580.1, ANA80581.1, ANA80784.1, ANA80785.1, ANA80786.1, ANA80852.1, ANA80853.1, ANA80854.1, ANA80957.1, ANA80958.1, ANA80959.1, ANA80961.1, ANA80988.1, ANA80989.1, ANA80990.1, ANA81360.1, ANA81361.1, ANA81362.1, ANA83444.1, ANA81369.1, ANA82249.1, ANA82250.1, ANA82251.1, ANA82822.1, ANA82823.1, ANA82824.1
Mixed, incl. ABC-type maltose transporter activity, and Enzyme regulator activity: ANA80310.1, ANA80579.1, ANA80580.1, ANA80581.1, ANA80957.1, ANA80958.1, ANA80959.1, ANA80961.1, ANA80988.1, ANA80989.1, ANA80990.1, ANA81360.1, ANA81361.1, ANA81362.1, ANA83444.1, ANA81369.1, ANA82249.1, ANA82250.1, ANA82251.1, ANA82822.1, ANA82823.1, ANA82824.1
Mixed, incl. ABC-type maltose transporter activity, and Enzyme regulator activity: ANA80579.1, ANA80580.1, ANA80581.1, ANA81360.1, ANA81361.1, ANA81362.1, ANA83444.1, ANA81369.1, ANA82249.1, ANA82250.1, ANA82251.1
ABC-type maltose transporter activity, and Enzyme regulator activity: ANA81360.1, ANA81361.1, ANA81362.1, ANA83444.1, ANA81369.1
Enzyme regulator activity, and ABC-type maltose transporter activity: ANA80957.1, ANA80958.1, ANA80959.1, ANA80961.1, ANA82822.1, ANA82823.1, ANA82824.1
Enzyme regulator activity, and ABC-type maltose transporter activity: ANA79523.1, ANA83342.1, ANA79524.1, ANA80550.1, ANA80551.1, ANA80552.1, ANA80784.1, ANA80785.1, ANA80786.1, ANA80852.1, ANA80853.1, ANA80854.1
Enzyme regulator activity, and ABC-type maltose transporter activity: ANA79523.1, ANA83342.1, ANA79524.1, ANA80550.1, ANA80551.1, ANA80552.1
Aromatic amino acid family metabolic process, and Tetrahydrofolate biosynthetic process: ANA78818.1, ANA79043.1, ANA80247.1, ANA80248.1, ANA80249.1, ANA80250.1, ANA80251.1, ANA80252.1, ANA80253.1, ANA80254.1, greA-2, folE, aroE, aroK, aroA, aroQ, aroC, aroB, ANA82044.1, trpE, trpD, trpC, trpF, trpB, trpA, ANA82051.1
ABC-type maltose transporter activity, and Bacterial extracellular solute-binding protein: ANA78757.1, ANA78758.1, ANA78759.1, ANA80504.1, ANA80505.1, ANA80506.1, ANA80507.1, ANA80610.1, ANA80611.1, ANA80612.1, ANA80844.1, ANA80845.1, ANA80846.1, ANA80847.1, ANA81112.1, ANA81113.1, ANA81114.1, ANA81153.1, ANA81154.1, ANA81155.1, ANA81302.1, ANA81303.1, ANA81304.1, ANA81857.1, ANA81858.1, ANA81859.1, A3958_23170, ANA82697.1, ANA82698.1, ANA83546.1, ANA82806.1, ANA82807.1, ANA83263.1, ANA83264.1, ANA83265.1
ABC-type maltose transporter activity, and Bacterial extracellular solute-binding protein: ANA78757.1, ANA78758.1, ANA78759.1, ANA80610.1, ANA80611.1, ANA80612.1, ANA80844.1, ANA80845.1, ANA80846.1, ANA80847.1, ANA81112.1, ANA81113.1, ANA81114.1, ANA81153.1, ANA81154.1, ANA81155.1, ANA81302.1, ANA81303.1, ANA81304.1, ANA81857.1, ANA81858.1, ANA81859.1, ANA83546.1, ANA82806.1, ANA82807.1, ANA83263.1, ANA83264.1, ANA83265.1
Mostly uncharacterized, incl. MalF, N-terminal, and ABC transporter, maltose/maltodextrin import, MalK-like: ANA80610.1, ANA80611.1, ANA80612.1, ANA80844.1, ANA80845.1, ANA80846.1, ANA80847.1, ANA81857.1, ANA81858.1, ANA81859.1, ANA83546.1, ANA82806.1, ANA82807.1
Mixed, incl. ABC transporter, maltose/maltodextrin import, MalK-like, and ABC-type maltose transporter activity: ANA80844.1, ANA80845.1, ANA80846.1, ANA80847.1, ANA83546.1, ANA82806.1, ANA82807.1
Aromatic amino acid family metabolic process: ANA78818.1, ANA79043.1, ANA80248.1, aroE, aroK, aroA, aroQ, aroC, aroB, ANA82044.1, trpE, trpD, trpC, trpF, trpB, trpA, ANA82051.1
Chorismate metabolic process: ANA78818.1, aroE, aroK, aroA, aroQ, aroC, aroB, ANA82051.1
ABC-type maltose transporter activity, and Bacterial extracellular solute-binding protein: ANA81112.1, ANA81113.1, ANA81114.1, ANA81153.1, ANA81154.1, ANA81155.1, ANA81302.1, ANA81303.1, ANA81304.1, ANA83263.1, ANA83264.1, ANA83265.1
Carbohydrate transmembrane transporter activity, and Enzyme regulator activity: ANA81112.1, ANA81113.1, ANA81114.1, ANA81302.1, ANA81303.1, ANA81304.1
Mixed, incl. Enzyme regulator activity, and ABC-type maltose transporter activity: ANA78480.1, ANA78481.1, ANA78482.1, ANA80587.1, ANA83397.1, ANA80588.1, A3958_11700
Mixed, incl. Enzyme regulator activity, and Double Cache domain 1: ANA80923.1, ANA80924.1, ANA80925.1, ANA80926.1, ANA80927.1, ANA81915.1, ANA81916.1, ANA81917.1, ANA83478.1, ANA81918.1
Mixed, incl. Enzyme regulator activity, and Histidine kinase: ANA80923.1, ANA80924.1, ANA80925.1, ANA80926.1, ANA80927.1
Mixed, incl. Double Cache domain 1, and Enzyme regulator activity: ANA81915.1, ANA81916.1, ANA81917.1, ANA83478.1, ANA81918.1
Mixed, incl. Glucosidase activity, and Fibronectin type III-like domain: ANA80602.1, ANA80603.1, ANA80604.1, ANA80605.1, ANA80606.1
Mixed, incl. Acetyl xylan esterase, and Homoserine dehydrogenase, NAD binding domain: ANA80661.1, ANA80662.1, ANA80663.1, ANA80664.1, ANA80665.1, ANA80666.1
MetI-like superfamily, and Bacterial extracellular solute-binding protein: ANA78546.1, ANA78549.1, ANA78550.1, ANA78743.1, ANA78744.1, ANA78745.1, ANA78779.1, ANA78780.1, ANA78781.1, ANA78828.1, ANA78829.1, ANA78830.1, ANA78864.1, ANA78865.1, ANA78866.1, ANA83309.1, ANA78991.1, ANA78992.1, ANA79861.1, ANA79862.1, ANA79863.1, ANA79949.1, ANA79950.1, ANA79951.1, ANA80011.1, ANA80012.1, ANA80013.1, ANA80693.1, ANA80694.1, ANA80695.1, ANA80823.1, ANA80824.1, ANA80825.1, ANA81216.1, ANA81217.1, ANA81218.1, ANA81223.1, ANA81224.1, ANA81225.1, ANA81533.1, ANA81537.1, ANA81538.1, ANA81539.1, ANA81869.1, ANA81870.1, ANA81871.1, ANA82504.1, ANA83525.1, ANA82505.1, ANA82688.1, ANA82689.1, ANA82690.1
MetI-like superfamily, and Bacterial extracellular solute-binding protein: ANA78546.1, ANA78549.1, ANA78550.1, ANA78743.1, ANA78744.1, ANA78745.1, ANA78779.1, ANA78780.1, ANA78781.1, ANA78828.1, ANA78829.1, ANA78830.1, ANA78864.1, ANA78865.1, ANA78866.1, ANA79949.1, ANA79950.1, ANA79951.1, ANA80011.1, ANA80012.1, ANA80013.1, ANA80693.1, ANA80694.1, ANA80695.1, ANA80823.1, ANA80824.1, ANA80825.1, ANA81216.1, ANA81217.1, ANA81218.1, ANA81223.1, ANA81224.1, ANA81225.1, ANA81533.1, ANA81537.1, ANA81538.1, ANA81539.1, ANA81869.1, ANA81870.1, ANA81871.1, ANA82504.1, ANA83525.1, ANA82505.1, ANA82688.1, ANA82689.1, ANA82690.1
Bacterial extracellular solute-binding protein, and MetI-like superfamily: ANA78546.1, ANA78549.1, ANA78550.1, ANA78743.1, ANA78744.1, ANA78745.1, ANA78864.1, ANA78865.1, ANA78866.1, ANA79949.1, ANA79950.1, ANA79951.1, ANA80011.1, ANA80012.1, ANA80013.1, ANA80693.1, ANA80694.1, ANA80695.1, ANA80823.1, ANA80824.1, ANA80825.1, ANA81216.1, ANA81217.1, ANA81218.1, ANA81223.1, ANA81224.1, ANA81225.1, ANA81533.1, ANA81537.1, ANA81538.1, ANA81539.1, ANA81869.1, ANA81870.1, ANA81871.1, ANA82504.1, ANA83525.1, ANA82505.1, ANA82688.1, ANA82689.1, ANA82690.1
Bacterial extracellular solute-binding protein, and MetI-like superfamily: ANA78546.1, ANA78549.1, ANA78550.1, ANA78743.1, ANA78744.1, ANA78745.1, ANA78864.1, ANA78865.1, ANA78866.1, ANA79949.1, ANA79950.1, ANA79951.1, ANA80011.1, ANA80012.1, ANA80013.1, ANA80693.1, ANA80694.1, ANA80695.1, ANA80823.1, ANA80824.1, ANA80825.1, ANA81533.1, ANA81537.1, ANA81538.1, ANA81539.1, ANA81869.1, ANA81870.1, ANA81871.1, ANA82504.1, ANA83525.1, ANA82505.1, ANA82688.1, ANA82689.1, ANA82690.1
Bacterial extracellular solute-binding protein, and MetI-like superfamily: ANA78546.1, ANA78549.1, ANA78550.1, ANA78743.1, ANA78744.1, ANA78745.1, ANA78864.1, ANA78865.1, ANA78866.1, ANA79949.1, ANA79950.1, ANA79951.1, ANA80823.1, ANA80824.1, ANA80825.1, ANA81533.1, ANA81869.1, ANA81870.1, ANA81871.1, ANA82504.1, ANA83525.1, ANA82505.1, ANA82688.1, ANA82689.1, ANA82690.1
Bacterial extracellular solute-binding protein, and MetI-like superfamily: ANA78743.1, ANA78744.1, ANA78745.1, ANA78864.1, ANA78865.1, ANA78866.1, ANA79949.1, ANA79950.1, ANA79951.1, ANA80823.1, ANA80824.1, ANA80825.1, ANA81533.1, ANA81869.1, ANA81870.1, ANA81871.1, ANA82504.1, ANA83525.1, ANA82505.1
Bacterial extracellular solute-binding protein, and MetI-like superfamily: ANA78743.1, ANA78744.1, ANA78745.1, ANA80823.1, ANA80824.1, ANA80825.1, ANA81869.1, ANA81870.1, ANA81871.1, ANA82504.1, ANA83525.1, ANA82505.1
Bacterial extracellular solute-binding protein, and MetI-like superfamily: ANA78743.1, ANA78744.1, ANA78745.1, ANA82504.1, ANA83525.1, ANA82505.1
